Acetyl-CoA biosynthesis in Rhynchosporium secalis

Class: Metabolic intermediate biosynthesis. Proteins placed by automatic annotation (unreviewed entries).

Sub-pathway: acetyl-CoA from acetate
Step 1 of 2: acetate kinase (EC 2.7.2.1). Genes: RSE6_08762 (A0A1E1MGA6)
  acetate + ATP = acetyl phosphate + ADP [RHEA:11352]
